Purine salvage in Thalassovita gelatinovora NEB572

Genome GCF_012295595.1 (Alphaproteobacteria); 5 of 5 orthologous groups present.

- DeoD, Purine-nucleoside phosphorylase (COG0813; EC 2.4.2.1): HFZ77_RS08345 (WP_058262874.1, 234 aa)
- XapA, Purine nucleoside phosphorylase (COG0005; EC 2.4.2.1): HFZ77_RS07280 (WP_058261891.1, 289 aa)
- Apt, Adenine/guanine phosphoribosyltransferases (COG0503; EC 2.4.2.7): HFZ77_RS07290 (WP_058261892.1, 180 aa)
- HptA, Hypoxanthine-guanine phosphoribosyltransferase (COG0634; EC 2.4.2.8): HFZ77_RS01895 (WP_058260978.1, 183 aa)
- Hpt1, Hypoxanthine phosphoribosyltransferase (COG2236; EC  2.4.2.8;EC 2.4.2.22): HFZ77_RS02205 (WP_058261036.1, 168 aa)
